Phosphotransferase system (PTS) - Rhodococcus oxybenzonivorans
KEGG pathway roz02060
Organism: Rhodococcus oxybenzonivorans (Prokaryotes > Bacteria > Actinomycetota > Rhodococcus)
Genes are placed on KEGG's reference pathway by orthology. The organism may not use every step.
Only part of this genome's gene assignments is listed here.
Class: Environmental Information Processing > Membrane transport

Interactions and regulation (reference wiring, genes placed by orthology):
* Key: -> activation, -| inhibition, => induced expression, =| repressed expression, --- binding, -+- dissociation, ..> indirect effect, -/- lost interaction, ... state change.
* CBI38_29760 [fruK] is linked to beta-D-Fructose 1,6-bisphosphate (relation type not given)

Genes:
* CBI38_29760: phosphofructokinase [K00882; EC 2.7.1.56]
* CBI38_17400: PTS lactose transporter subunit IIC [K02770; EC 2.7.1.202]
* CBI38_17385: phosphoenolpyruvate--protein phosphotransferase [K08483; EC 2.7.3.9]
